DUMP biosynthesis in Wenzhouxiangella marina

Class: Pyrimidine metabolism. Proteins placed by automatic annotation (unreviewed entries).

Sub-pathway: dUMP from dCTP (dUTP route)
Step 1 of 2: dCTP deaminase (EC 3.5.4.13). Genes: dcd (WM2015_1299, A0A0K0XVK9)
  dCTP + H2O + H(+) = dUTP + NH4(+) [RHEA:22680]
Step 2 of 2: dUTP diphosphatase (EC 3.6.1.23). Genes: dut (WM2015_118, A0A0K0XS19)
  dUTP + H2O = dUMP + diphosphate + H(+) [RHEA:10248]
